Galactose metabolism in Streptomyces kaniharaensis

Class: Carbohydrate metabolism. Proteins placed by automatic annotation (unreviewed entries).

Member: UDP-glucose--hexose-1-phosphate uridylyltransferase (EC 2.7.7.12). Genes: galT (F7Q99_02650, A0A6N7KNK8)
  alpha-D-galactose 1-phosphate + UDP-alpha-D-glucose = alpha-D-glucose 1-phosphate + UDP-alpha-D-galactose [RHEA:13989]
Member: UDP-glucose 4-epimerase (EC 5.1.3.2). Genes: galE (F7Q99_16005, A0A6N7KQL0), galE (F7Q99_10845, A0A6N7KRZ4), galE (F7Q99_37565, A0A6N7L4Z2)
  UDP-alpha-D-glucose = UDP-alpha-D-galactose [RHEA:22168]
